# Peptidoglycan biosynthesis - Streptomyces olivoreticuli
KEGG pathway sov00550
Organism: Streptomyces olivoreticuli (Prokaryotes > Bacteria > Actinomycetota > Streptomyces)
The steps and any description are KEGG's general ones. This genome's genes are matched to them by orthology.
Class: Metabolism > Glycan biosynthesis and metabolism

[Reactions]
* UDP-N-acetyl-alpha-D-glucosamine => UDP-N-acetyl-3-(1-carboxyvinyl)-D-glucosamine. Phosphoenolpyruvate + UDP-N-acetyl-alpha-D-glucosamine <=> UDP-N-acetyl-3-(1-carboxyvinyl)-D-glucosamine + Orthophosphate (R00660, EC 2.5.1.7). Catalysed by UDP-N-acetylglucosamine 1-carboxyvinyltransferase: QZH56_06890, QZH56_15870, QZH56_17185, murA (QZH56_22620), QZH56_24190.
* UDP-N-acetyl-3-(1-carboxyvinyl)-D-glucosamine => UDP-N-acetylmuramate. UDP-N-acetylmuramate + NAD+ <=> UDP-N-acetyl-3-(1-carboxyvinyl)-D-glucosamine + NADH + H+ (R03191, EC 1.3.1.98). Catalysed by UDP-N-acetylmuramate dehydrogenase: QZH56_20045.
* UDP-N-acetylmuramate => UDP-N-acetylmuramoyl-L-alanine. ATP + UDP-N-acetylmuramate + L-Alanine <=> ADP + Orthophosphate + UDP-N-acetylmuramoyl-L-alanine (R03193, EC 6.3.2.8). Catalysed by UDP-N-acetylmuramate--alanine ligase: murC (QZH56_06500).
* UDP-N-acetylmuramoyl-L-alanine => UDP-N-acetylmuramoyl-L-alanyl-D-glutamate. ATP + UDP-N-acetylmuramoyl-L-alanine + D-Glutamate <=> ADP + Orthophosphate + UDP-N-acetylmuramoyl-L-alanyl-D-glutamate (R02783, EC 6.3.2.9). Catalysed by UDP-N-acetylmuramoylalanine--D-glutamate ligase: murD (QZH56_26985).
* UDP-N-acetylmuramoyl-L-alanyl-gamma-D-glutamyl-L-lysine + D-Alanyl-D-alanine => UDPMurNAc(oyl-L-Ala-D-gamma-Glu-L-Lys-D-Ala-D-Ala). ATP + UDP-N-acetylmuramoyl-L-alanyl-gamma-D-glutamyl-L-lysine + D-Alanyl-D-alanine <=> ADP + Orthophosphate + UDPMurNAc(oyl-L-Ala-D-gamma-Glu-L-Lys-D-Ala-D-Ala) (R04573, EC 6.3.2.10). Catalysed by UDP-N-acetylmuramoyl-tripeptide--D-alanyl-D-alanine ligase: murF (QZH56_26975).
* UDPMurNAc(oyl-L-Ala-D-gamma-Glu-L-Lys-D-Ala-D-Ala) + di-trans,poly-cis-Undecaprenyl phosphate => MurAc(oyl-L-Ala-D-gamma-Glu-L-Lys-D-Ala-D-Ala)-diphospho-undecaprenol. UDPMurNAc(oyl-L-Ala-D-gamma-Glu-L-Lys-D-Ala-D-Ala) + di-trans,poly-cis-Undecaprenyl phosphate <=> UMP + MurAc(oyl-L-Ala-D-gamma-Glu-L-Lys-D-Ala-D-Ala)-diphospho-undecaprenol (R05629, EC 2.7.8.13). Catalysed by phospho-N-acetylmuramoyl-pentapeptide-transferase: mraY (QZH56_26980).
* MurAc(oyl-L-Ala-D-gamma-Glu-L-Lys-D-Ala-D-Ala)-diphospho-undecaprenol => Undecaprenyl-diphospho-N-acetylmuramoyl-(N-acetylglucosamine)-L-alanyl-gamma-D-glutamyl-L-lysyl-D-alanyl-D-alanine. MurAc(oyl-L-Ala-D-gamma-Glu-L-Lys-D-Ala-D-Ala)-diphospho-undecaprenol + UDP-N-acetyl-alpha-D-glucosamine <=> Undecaprenyl-diphospho-N-acetylmuramoyl-(N-acetylglucosamine)-L-alanyl-gamma-D-glutamyl-L-lysyl-D-alanyl-D-alanine + UDP (R05662, EC 2.4.1.227). Catalysed by UDP-N-acetylglucosamine--N-acetylmuramyl-(pentapeptide) pyrophosphoryl-undecaprenol N-acetylglucosamine transferase: QZH56_19015, murG (QZH56_26995).
* Undecaprenyl-diphospho-N-acetylmuramoyl-(N-acetylglucosamine)-L-alanyl-gamma-D-glutamyl-L-lysyl-D-alanyl-D-alanine => Undecaprenyl-diphospho-N-acetylmuramoyl-(N-acetylglucosamine)-L-alanyl-D-isoglutaminyl-L-lysyl-D-alanyl-D-alanine. ATP + Undecaprenyl-diphospho-N-acetylmuramoyl-(N-acetylglucosamine)-L-alanyl-gamma-D-glutamyl-L-lysyl-D-alanyl-D-alanine + Ammonia <=> ADP + Orthophosphate + Undecaprenyl-diphospho-N-acetylmuramoyl-(N-acetylglucosamine)-L-alanyl-D-isoglutaminyl-L-lysyl-D-alanyl-D-alanine (R05030, EC 6.3.5.13). Catalysed by lipid II isoglutaminyl synthase (glutamine-hydrolysing): QZH56_31955; lipid II isoglutaminyl synthase (glutamine-hydrolysing): QZH56_31960.
* UDP-N-acetylmuramoyl-L-alanyl-D-glutamate => UDP-N-acetylmuramoyl-L-alanyl-gamma-D-glutamyl-meso-2,6-diaminopimelate. ATP + UDP-N-acetylmuramoyl-L-alanyl-D-glutamate + meso-2,6-Diaminoheptanedioate <=> ADP + Orthophosphate + UDP-N-acetylmuramoyl-L-alanyl-gamma-D-glutamyl-meso-2,6-diaminopimelate (R02788, EC 6.3.2.13). Catalysed by UDP-N-acetylmuramoyl-L-alanyl-D-glutamate--2,6-diaminopimelate ligase: QZH56_26970, QZH56_35020.
* UDP-N-acetylmuramoyl-L-alanyl-gamma-D-glutamyl-meso-2,6-diaminopimelate + D-Alanyl-D-alanine => UDP-N-acetylmuramoyl-L-alanyl-D-glutamyl-6-carboxy-L-lysyl-D-alanyl-D-alanine. ATP + UDP-N-acetylmuramoyl-L-alanyl-gamma-D-glutamyl-meso-2,6-diaminopimelate + D-Alanyl-D-alanine <=> ADP + Orthophosphate + UDP-N-acetylmuramoyl-L-alanyl-D-glutamyl-6-carboxy-L-lysyl-D-alanyl-D-alanine (R04617, EC 6.3.2.10). Catalysed by UDP-N-acetylmuramoyl-tripeptide--D-alanyl-D-alanine ligase: murF.
* UDP-N-acetylmuramoyl-L-alanyl-D-glutamyl-6-carboxy-L-lysyl-D-alanyl-D-alanine + di-trans,poly-cis-Undecaprenyl phosphate => Undecaprenyl-diphospho-N-acetylmuramoyl-L-alanyl-D-glutamyl-meso-2,6-diaminopimeloyl-D-alanyl-D-alanine. UDP-N-acetylmuramoyl-L-alanyl-D-glutamyl-6-carboxy-L-lysyl-D-alanyl-D-alanine + di-trans,poly-cis-Undecaprenyl phosphate <=> UMP + Undecaprenyl-diphospho-N-acetylmuramoyl-L-alanyl-D-glutamyl-meso-2,6-diaminopimeloyl-D-alanyl-D-alanine (R05630, EC 2.7.8.13). Catalysed by phospho-N-acetylmuramoyl-pentapeptide-transferase: mraY.
* Undecaprenyl-diphospho-N-acetylmuramoyl-L-alanyl-D-glutamyl-meso-2,6-diaminopimeloyl-D-alanyl-D-alanine => Undecaprenyl-diphospho-N-acetylmuramoyl-(N-acetylglucosamine)-L-alanyl-D-glutamyl-meso-2,6-diaminopimeloyl-D-alanyl-D-alanine. Undecaprenyl-diphospho-N-acetylmuramoyl-L-alanyl-D-glutamyl-meso-2,6-diaminopimeloyl-D-alanyl-D-alanine + UDP-N-acetyl-alpha-D-glucosamine <=> Undecaprenyl-diphospho-N-acetylmuramoyl-(N-acetylglucosamine)-L-alanyl-D-glutamyl-meso-2,6-diaminopimeloyl-D-alanyl-D-alanine + UDP (R05032, EC 2.4.1.227). Catalysed by UDP-N-acetylglucosamine--N-acetylmuramyl-(pentapeptide) pyrophosphoryl-undecaprenol N-acetylglucosamine transferase: QZH56_19015, murG.
* UDP-N-acetyl-3-(1-carboxyvinyl)-D-glucosamine => UDP-N-acetylmuramate. UDP-N-acetylmuramate + NADP+ <=> UDP-N-acetyl-3-(1-carboxyvinyl)-D-glucosamine + NADPH + H+ (R03192, EC 1.3.1.98). Catalysed by UDP-N-acetylmuramate dehydrogenase: QZH56_20045.
* D-Alanine <=> D-Alanyl-D-alanine. ATP + 2 D-Alanine <=> ADP + Orthophosphate + D-Alanyl-D-alanine (R01150, EC 6.3.2.4). Catalysed by D-alanine-D-alanine ligase: QZH56_08685.
* trans,trans-Farnesyl diphosphate => di-trans,poly-cis-Undecaprenyl diphosphate. trans,trans-Farnesyl diphosphate + 8 Isopentenyl diphosphate <=> di-trans,poly-cis-Undecaprenyl diphosphate + 8 Diphosphate (R06447, EC 2.5.1.31). Catalysed by undecaprenyl diphosphate synthase: QZH56_24915.
* di-trans,poly-cis-Undecaprenyl diphosphate => di-trans,poly-cis-Undecaprenyl phosphate. di-trans,poly-cis-Undecaprenyl diphosphate + H2O <=> di-trans,poly-cis-Undecaprenyl phosphate + Orthophosphate (R05627, EC 3.6.1.27). Catalysed by undecaprenyl-diphosphatase: QZH56_14475.

[Other genes on the map]
* QZH56_00985: transglycosylase domain-containing protein [K05366; EC 2.4.99.28, 3.4.16.4]
* QZH56_11365: transglycosylase domain-containing protein [K05366; EC 2.4.99.28, 3.4.16.4]
* QZH56_18160: FtsW/RodA/SpoVE family cell cycle protein [K03588; EC 2.4.99.28]
* ftsW (QZH56_26990): putative lipid II flippase FtsW [K03588; EC 2.4.99.28]
* rodA (QZH56_24455): rod shape-determining protein RodA [K05837; EC 2.4.99.28]
* rodA (QZH56_29575): rod shape-determining protein RodA [K05837; EC 2.4.99.28]
* mrdA (QZH56_24450): penicillin-binding protein 2 [K05515; EC 3.4.16.4]
* QZH56_26965: penicillin-binding protein 2 [K03587; EC 3.4.16.4]
* QZH56_00995: penicillin-binding protein 2 [K05364]
* QZH56_11910: penicillin-binding transpeptidase domain-containing protein [K05364]
* QZH56_18155: penicillin-binding transpeptidase domain-containing protein [K05364]
* QZH56_24415: penicillin-binding protein 2 [K05364]
* QZH56_00805: D-alanyl-D-alanine carboxypeptidase [K07258; EC 3.4.16.4]
* QZH56_00990: D-alanyl-D-alanine carboxypeptidase [K07258; EC 3.4.16.4]
* QZH56_03125: serine hydrolase [K07258; EC 3.4.16.4]
* QZH56_04060: serine hydrolase [K07258; EC 3.4.16.4]
* QZH56_12480: D-alanyl-D-alanine carboxypeptidase [K07258; EC 3.4.16.4]
* QZH56_20890: serine hydrolase [K07258; EC 3.4.16.4]
* dacB (QZH56_14910): D-alanyl-D-alanine carboxypeptidase/D-alanyl-D-alanine-endopeptidase [K07259; EC 3.4.16.4, 3.4.21.-]
